Phytohormone action > auxin > transport > polar auxin transport > auxin transporter (PIN)
Citrus clementina, MapMan bin assignment (PLAZA 5.0)

Identifier: 11.2.4.1.1
Parent bin: Phytohormone action > auxin > transport > polar auxin transport

Genes assigned to this bin (4):
LOC18038853 LOC18038948 LOC18042020 LOC18056065
